Organism: Thalassorhabdomicrobium marinisediminis. Proteins placed by automatic annotation (unreviewed entries).

Member: anhydro-N-acetylmuramic acid kinase (EC 2.7.1.170). Genes: anmK (DC363_11965, A0A2T7FV38)
  1,6-anhydro-N-acetyl-beta-muramate + ATP + H2O = N-acetyl-D-muramate 6-phosphate + ADP + H(+) [RHEA:24952]

Pathway: peptidoglycan recycling (cell wall biogenesis) in Thalassorhabdomicrobium marinisediminis.
